Guanine degradation in Novosphingobium flavum

Class: Purine metabolism. Proteins placed by automatic annotation (unreviewed entries).

Sub-pathway: xanthine from guanine
Step 1 of 1: guanine deaminase (EC 3.5.4.3). Genes: guaD (H7F51_06965, A0A7X1FQT1)
  guanine + H2O + H(+) = xanthine + NH4(+) [RHEA:14665]
